Organism: Dioscorea dumetorum
Source: MapMan bin assignment (PLAZA 5.0)

Component NYC1 (2):
DDU227G0015, DDU314G0201

Component NOL (1):
DDU407G0517

MapMan bin: Coenzyme metabolism > chlorophyll metabolism > chlorophyll catabolism > chlorophyll b reductase complex
Identifier: 7.13.2.4
Parent bin: Coenzyme metabolism > chlorophyll metabolism > chlorophyll catabolism
Child terms with annotated genes: Coenzyme metabolism > chlorophyll metabolism > chlorophyll catabolism > chlorophyll b reductase complex > component NYC1 (2); Coenzyme metabolism > chlorophyll metabolism > chlorophyll catabolism > chlorophyll b reductase complex > component NOL (1)
